Pathway: Folate biosynthesis - Francisella uliginis
KEGG pathway frx00790
Organism: Francisella uliginis (Prokaryotes > Bacteria > other Gammaproteobacteria > Francisella)
Projected from a reference pathway through KEGG orthologs, so not all of it need apply to this organism.
Class: Metabolism > Metabolism of cofactors and vitamins

Tetrahydrofolate biosynthesis, GTP => THF (module M00126, partly present)
1) GTP => Formamidopyrimidine nucleoside triphosphate. GTP + H2O <=> Formamidopyrimidine nucleoside triphosphate (R00428, EC 3.5.4.16). Catalysed by GTP cyclohydrolase IA: F7310_04850.
2) Formamidopyrimidine nucleoside triphosphate => 2,5-Diaminopyrimidine nucleoside triphosphate. Formamidopyrimidine nucleoside triphosphate + H2O <=> 2,5-Diaminopyrimidine nucleoside triphosphate + Formate (R05046, EC 3.5.4.16). Catalysed by GTP cyclohydrolase IA: F7310_04850.
3) 2,5-Diaminopyrimidine nucleoside triphosphate <=> 2,5-Diamino-6-(5'-triphosphoryl-3',4'-trihydroxy-2'-oxopentyl)-amino-4-oxopyrimidine (R05048, EC 3.5.4.16). Catalysed by GTP cyclohydrolase IA: F7310_04850.
4) 2,5-Diamino-6-(5'-triphosphoryl-3',4'-trihydroxy-2'-oxopentyl)-amino-4-oxopyrimidine => 7,8-Dihydroneopterin 3'-triphosphate. 7,8-Dihydroneopterin 3'-triphosphate + H2O <=> 2,5-Diamino-6-(5'-triphosphoryl-3',4'-trihydroxy-2'-oxopentyl)-amino-4-oxopyrimidine (R04639, EC 3.5.4.16). Catalysed by GTP cyclohydrolase IA: F7310_04850.
5) 7,8-Dihydroneopterin 3'-triphosphate => Dihydroneopterin phosphate. Reaction R04638. No gene is listed for this step.
6) Dihydroneopterin phosphate => 7,8-Dihydroneopterin. Reaction R04621. No gene is listed for this step.
7) 7,8-Dihydroneopterin => 6-(Hydroxymethyl)-7,8-dihydropterin. 7,8-Dihydroneopterin <=> Glycolaldehyde + 6-(Hydroxymethyl)-7,8-dihydropterin (R03504, EC 4.1.2.25). Catalysed by 7,8-dihydroneopterin aldolase/epimerase/oxygenase: F7310_05095.
8) 6-(Hydroxymethyl)-7,8-dihydropterin => 6-Hydroxymethyl-7,8-dihydropterin diphosphate. ATP + 6-(Hydroxymethyl)-7,8-dihydropterin <=> AMP + 6-Hydroxymethyl-7,8-dihydropterin diphosphate (R03503, EC 2.7.6.3). Catalysed by 2-amino-4-hydroxy-6-hydroxymethyldihydropteridine diphosphokinase / dihydropteroate synthase: F7310_05090.
9) From the product of step 7: 6-(Hydroxymethyl)-7,8-dihydropterin => Dihydropteroate. 6-(Hydroxymethyl)-7,8-dihydropterin + 4-Aminobenzoate <=> Dihydropteroate + H2O (R03066, EC 2.5.1.15). Catalysed by 2-amino-4-hydroxy-6-hydroxymethyldihydropteridine diphosphokinase / dihydropteroate synthase: F7310_05090.
10) From the product of step 8: 6-Hydroxymethyl-7,8-dihydropterin diphosphate => Dihydropteroate. 6-Hydroxymethyl-7,8-dihydropterin diphosphate + 4-Aminobenzoate <=> Diphosphate + Dihydropteroate (R03067, EC 2.5.1.15). Catalysed by 2-amino-4-hydroxy-6-hydroxymethyldihydropteridine diphosphokinase / dihydropteroate synthase: F7310_05090.
11) Dihydropteroate => Dihydrofolate. ATP + Dihydropteroate + L-Glutamate <=> ADP + Orthophosphate + Dihydrofolate (R02237, EC 6.3.2.12, 6.3.2.17). Catalysed by dihydrofolate synthase / folylpolyglutamate synthase: F7310_01485.
12) Dihydrofolate <=> Tetrahydrofolate. Tetrahydrofolate + NAD+ <=> Dihydrofolate + NADH + H+ (R00936, EC 1.5.1.3). Catalysed by dihydrofolate reductase: F7310_01190. Alternatively: Tetrahydrofolate + NADP+ <=> Dihydrofolate + NADPH + H+ (R00939, EC 1.5.1.3). Catalysed by dihydrofolate reductase: F7310_01190.

Further reactions
- GTP => 2,5-Diamino-6-(5-phospho-D-ribosylamino)pyrimidin-4(3H)-one. GTP + 4 H2O <=> Formate + 2,5-Diamino-6-(5-phospho-D-ribosylamino)pyrimidin-4(3H)-one + 2 Orthophosphate (R00425, EC 3.5.4.25). Catalysed by 3,4-dihydroxy 2-butanone 4-phosphate synthase / GTP cyclohydrolase II: F7310_00555.
- 7,8-Dihydroneopterin => 7,8-Dihydroxanthopterin. 7,8-Dihydroneopterin + Oxygen <=> 7,8-Dihydroxanthopterin + Formate + Glycolaldehyde (R11037, EC 1.13.11.81). Catalysed by 7,8-dihydroneopterin aldolase/epimerase/oxygenase: F7310_05095.
- 7,8-Dihydroneopterin <=> 7,8-Dihydromonapterin (R11073, EC 5.1.99.8). Catalysed by 7,8-dihydroneopterin aldolase/epimerase/oxygenase: F7310_05095.
- Dihydrofolate <=> Folate. Dihydrofolate + NAD+ <=> Folate + NADH + H+ (R02235, EC 1.5.1.3). Catalysed by dihydrofolate reductase: F7310_01190.
- Folate => Tetrahydrofolate. Tetrahydrofolate + 2 NAD+ <=> Folate + 2 NADH + 2 H+ (R00937, EC 1.5.1.3). Catalysed by dihydrofolate reductase: F7310_01190.
- Tetrahydrofolate <=> THF-L-glutamate. ATP + Tetrahydrofolate + L-Glutamate <=> ADP + Orthophosphate + THF-L-glutamate (R00942, EC 6.3.2.17). Catalysed by dihydrofolate synthase / folylpolyglutamate synthase: F7310_01485.
- Folate => Tetrahydrofolate. Tetrahydrofolate + 2 NADP+ <=> Folate + 2 NADPH + 2 H+ (R00940, EC 1.5.1.3). Catalysed by dihydrofolate reductase: F7310_01190.
- Dihydrofolate <=> Folate. Dihydrofolate + NADP+ <=> Folate + NADPH + H+ (R02236, EC 1.5.1.3). Catalysed by dihydrofolate reductase: F7310_01190.
- 7,8-Dihydrobiopterin => Tetrahydrobiopterin. Tetrahydrobiopterin + NADP+ <=> 7,8-Dihydrobiopterin + NADPH + H+ (R11765, EC 1.5.1.3). Catalysed by dihydrofolate reductase: F7310_01190.
- Chorismate => 4-Amino-4-deoxychorismate. Chorismate + L-Glutamine <=> 4-Amino-4-deoxychorismate + L-Glutamate (R01716, EC 2.6.1.85). Catalysed by para-aminobenzoate synthetase / 4-amino-4-deoxychorismate lyase: F7310_05105.
- 4-Amino-4-deoxychorismate => 4-Aminobenzoate. 4-Amino-4-deoxychorismate <=> 4-Aminobenzoate + Pyruvate (R05553, EC 4.1.3.38). Catalysed by para-aminobenzoate synthetase / 4-amino-4-deoxychorismate lyase: F7310_05105.
- THF-polyglutamate <=> THF-polyglutamate. ATP + THF-polyglutamate(n) + L-Glutamate <=> ADP + Orthophosphate + THF-polyglutamate(n+1) (R04241, EC 6.3.2.17). Catalysed by dihydrofolate synthase / folylpolyglutamate synthase: F7310_01485.

Compounds on the reference map, across all species
GTP; Tetrahydrofolate; 5-Phospho-alpha-D-ribose 1-diphosphate; 4-Hydroxybenzoate; Chorismate; Glycolaldehyde; Dihydrobiopterin; Tetrahydrobiopterin; Dihydrofolate; Folate; 4-Aminobenzoate; Sepiapterin; Dihydropteroate; 5,6,7,8-Tetrahydromethanopterin; 6-(Hydroxymethyl)-7,8-dihydropterin; 2,5-Diamino-6-(5-phospho-D-ribosylamino)pyrimidin-4(3H)-one; Pyrimidodiazepine; 7,8-Dihydrobiopterin; THF-polyglutamate; 6-Pyruvoyltetrahydropterin; 6-Lactoyl-5,6,7,8-tetrahydropterin; 6-Hydroxymethyl-7,8-dihydropterin diphosphate; 7,8-Dihydroneopterin; 7,8-Dihydroneopterin 3'-triphosphate; Formamidopyrimidine nucleoside triphosphate; 2,5-Diaminopyrimidine nucleoside triphosphate; Molybdopterin; Dihydroneopterin phosphate; Neopterin; 7,8-Dihydromethanopterin; 2,5-Diamino-6-(5'-triphosphoryl-3',4'-trihydroxy-2'-oxopentyl)-amino-4-oxopyrimidine; Biopterin; THF-L-glutamate; 4-Amino-4-deoxychorismate; 4a-Hydroxytetrahydrobiopterin; 7-Cyano-7-carbaguanine; 7-Aminomethyl-7-carbaguanine; Molybdoenzyme molybdenum cofactor; Precursor Z; Tetrahydrosarcinapterin; Adenylated molybdopterin; Guanylyl molybdenum cofactor; 6-Carboxy-5,6,7,8-tetrahydropterin; 7-Carboxy-7-carbaguanine; L-threo-Tetrahydrobiopterin; 4-(beta-D-Ribofuranosyl)aniline 5'-phosphate; N-[(7,8-Dihydropterin-6-yl)methyl]-4-(beta-D-ribofuranosyl)aniline 5'-phosphate; 7,8-Dihydroneopterin 2'-phosphate; 7,8-Dihydroneopterin 2',3'-cyclic phosphate; 5,6,7,8-Tetrahydromonapterin; 7,8-Dihydromonapterin; 7,8-Dihydroxanthopterin; 7,8-Dihydromonapterin 3'-triphosphate; 4-(beta-D-Ribofuranosyl)phenol 5'-phosphate; (8S)-3',8-Cyclo-7,8-dihydroguanosine 5'-triphosphate; Cytidylyl molybdenum cofactor; Thio-molybdenum cofactor; 6-(1'-Hydroxy-2'-oxopropyl)-tetrahydropterin

Related pathways
- Purine metabolism; Benzoate degradation; Phenylalanine, tyrosine and tryptophan biosynthesis; One carbon pool by folate; Methane metabolism
